# External stimuli response > salinity

Organism: Ceratophyllum demersum
Source: MapMan bin assignment (PLAZA 5.0)

External stimuli response > salinity > SOS (Salt Overly Sensitive) signalling pathway (9):
- CDE01G0757
- CDE03G0010
- CDE04G1764
- CDE04G3097
- CDE04G3587
- CDE05G2377
- CDE06G0494
- CDE06G1581
- CDE07G0122

External stimuli response > salinity > gibberellin-abscisic acid signalling pathways crosstalk (3):
CDE05G0205 CDE05G3464 CDE10G1170

Identifier: 26.6
Parent bin: External stimuli response
Child terms with annotated genes: External stimuli response > salinity > SOS (Salt Overly Sensitive) signalling pathway (9); External stimuli response > salinity > gibberellin-abscisic acid signalling pathways crosstalk (3)
